MapMan bin: Cell division > DNA replication > elongation > DNA polymerase epsilon complex > non-catalytic component Dpb4
Species: Cucumis sativus
Database: MapMan bin assignment (MapMan store resource 536)
Identifier: 13.1.3.3.3
Parent bin: Cell division > DNA replication > elongation > DNA polymerase epsilon complex

Genes assigned to this bin (1):
- csav3_6g038390
